GMP biosynthesis in Blautia pseudococcoides

Class: Purine metabolism. Proteins placed by automatic annotation (unreviewed entries).

Sub-pathway: GMP from XMP (L-Gln route)
Step 1 of 1: GMP synthase (glutamine-hydrolyzing) (EC 6.3.5.2). Genes: guaA (A4V09_22050, A0A1C7IEW2)
  XMP + L-glutamine + ATP + H2O = GMP + L-glutamate + AMP + diphosphate + 2 H(+) [RHEA:11680]

Not placed at a step:
Other members. Genes: A4V09_22035 (A0A1C7IGK5)
